Vesicle trafficking > Golgi-ER retrograde trafficking > Coat protein I (COPI) coatomer machinery > coat protein complex > subunit beta2
Oryza sativa Kitaake, MapMan bin assignment (PLAZA 5.0)

Identifier: 22.2.1.1.2
Parent bin: Vesicle trafficking > Golgi-ER retrograde trafficking > Coat protein I (COPI) coatomer machinery > coat protein complex

Genes assigned to this bin (3):
- OsKitaake02g084200
- OsKitaake02g084300
- OsKitaake06g030700
